Urea degradation in Sedimentitalea arenosa

Class: Nitrogen metabolism. Proteins placed by automatic annotation (unreviewed entries).

Sub-pathway: CO(2) and NH(3) from urea (urease route)
Step 1 of 1: urease (EC 3.5.1.5). Genes: ureC (JF290_13570, A0A8J7ILD9), ureB (JF290_13590, A0A8J7J8B2), ureA (JF290_13600, A0A8J7LSZ9)
  urea + 2 H2O + H(+) = hydrogencarbonate + 2 NH4(+) [RHEA:20557]
